# Multi-process regulation > phosphatidylinositol and inositol phosphate system > biosynthesis > phosphatidylinositol kinase activities > phosphatidylinositol 3,5-bisphosphate biosynthesis scaffold protein (VAC14)

Organism: Acer truncatum
Source: MapMan bin assignment (PLAZA 5.0)

Genes assigned to this bin (1):
- Atru.chr11.926

Identifier: 27.5.1.4.5
Parent bin: Multi-process regulation > phosphatidylinositol and inositol phosphate system > biosynthesis > phosphatidylinositol kinase activities
